Pathway: Citrate cycle (TCA cycle) - Acinetobacter tandoii
KEGG pathway atn00020
Organism: Acinetobacter tandoii (Prokaryotes > Bacteria > other Gammaproteobacteria > Acinetobacter)
The steps and any description are KEGG's general ones. This genome's genes are matched to them by orthology.
Class: Metabolism > Carbohydrate metabolism

The citrate cycle (TCA cycle, Krebs cycle) is an important aerobic pathway for the final steps of the oxidation of carbohydrates and fatty acids. The cycle starts with acetyl-CoA, the activated form of acetate, derived from glycolysis and pyruvate oxidation for carbohydrates and from beta oxidation of fatty acids. The two-carbon acetyl group in acetyl-CoA is transferred to the four-carbon compound of oxaloacetate to form the six-carbon compound of citrate. In a series of reactions two carbons in citrate are oxidized to CO2 and the reaction pathway supplies NADH for use in the oxidative phosphorylation and other metabolic processes. The pathway also supplies important precursor metabolites including 2-oxoglutarate. At the end of the cycle the remaining four-carbon part is transformed back to oxaloacetate. According to the genome sequence data, many organisms seem to lack genes for the full cycle, but contain genes for specific segments.

[Citrate cycle (TCA cycle, Krebs cycle) (module M00009, complete in this genome)]
1) Acetyl-CoA + Oxaloacetate <=> Citrate. Citrate + CoA <=> Acetyl-CoA + H2O + Oxaloacetate (R00351, EC 2.3.3.1). Catalysed by citrate synthase: gltA (FM020_11685).
2) Citrate <=> Isocitrate. Citrate <=> cis-Aconitate + H2O (R01325, EC 4.2.1.3). Catalysed by aconitate hydratase: acnA (FM020_01885); aconitate hydratase 2 / 2-methylisocitrate dehydratase: FM020_07115. Then: Isocitrate <=> cis-Aconitate + H2O (R01900, EC 4.2.1.3). Catalysed by aconitate hydratase: acnA; aconitate hydratase 2 / 2-methylisocitrate dehydratase: FM020_07115. Alternatively: Citrate <=> Isocitrate (R01324, EC 4.2.1.3). Catalysed by aconitate hydratase: acnA; aconitate hydratase 2 / 2-methylisocitrate dehydratase: FM020_07115.
3) Isocitrate => 2-Oxoglutarate. Isocitrate + NADP+ <=> Oxalosuccinate + NADPH + H+ (R01899, EC 1.1.1.42). Catalysed by isocitrate dehydrogenase: FM020_10390. Then: Oxalosuccinate <=> 2-Oxoglutarate + CO2 (R00268, EC 1.1.1.42). Catalysed by isocitrate dehydrogenase: FM020_10390. Alternatively: Isocitrate + NADP+ <=> 2-Oxoglutarate + CO2 + NADPH + H+ (R00267, EC 1.1.1.42). Catalysed by isocitrate dehydrogenase: FM020_10390.
4) 2-Oxoglutarate + Enzyme N6-(lipoyl)lysine => [Dihydrolipoyllysine-residue succinyltransferase] S-succinyldihydrolipoyllysine. 2-Oxoglutarate + Thiamin diphosphate <=> 3-Carboxy-1-hydroxypropyl-ThPP + CO2 (R00621, EC 1.2.4.2). Catalysed by 2-oxoglutarate dehydrogenase E1 component: FM020_11660. Then: 3-Carboxy-1-hydroxypropyl-ThPP + Enzyme N6-(lipoyl)lysine <=> [Dihydrolipoyllysine-residue succinyltransferase] S-succinyldihydrolipoyllysine + Thiamin diphosphate (R03316, EC 1.2.4.2). Catalysed by 2-oxoglutarate dehydrogenase E1 component: FM020_11660. Alternatively: 2-Oxoglutarate + Enzyme N6-(lipoyl)lysine <=> [Dihydrolipoyllysine-residue succinyltransferase] S-succinyldihydrolipoyllysine + CO2 (R01700, EC 1.2.4.2). Catalysed by 2-oxoglutarate dehydrogenase E1 component: FM020_11660.
5) [Dihydrolipoyllysine-residue succinyltransferase] S-succinyldihydrolipoyllysine <=> Succinyl-CoA + Enzyme N6-(dihydrolipoyl)lysine. Succinyl-CoA + Enzyme N6-(dihydrolipoyl)lysine <=> CoA + [Dihydrolipoyllysine-residue succinyltransferase] S-succinyldihydrolipoyllysine (R02570, EC 2.3.1.61). Catalysed by 2-oxoglutarate dehydrogenase E2 component (dihydrolipoamide succinyltransferase): odhB (FM020_11655).
6) Enzyme N6-(dihydrolipoyl)lysine <=> Enzyme N6-(lipoyl)lysine. Enzyme N6-(dihydrolipoyl)lysine + NAD+ <=> Enzyme N6-(lipoyl)lysine + NADH + H+ (R07618, EC 1.8.1.4). Catalysed by dihydrolipoyl dehydrogenase: FM020_01435, lpdA (FM020_05855), lpdA (FM020_11650).
7) Succinyl-CoA <=> Succinate. ATP + Succinate + CoA <=> ADP + Orthophosphate + Succinyl-CoA (R00405, EC 6.2.1.5). Catalysed by succinyl-CoA synthetase alpha subunit: sucD (FM020_11640); succinyl-CoA synthetase beta subunit: sucC (FM020_11645). Alternatively: Succinyl-CoA + Acetate <=> Acetyl-CoA + Succinate (R10343, EC 2.8.3.18). Catalysed by succinyl-CoA:acetate CoA-transferase: FM020_00390.
8) Succinate <=> Fumarate. Quinone + Succinate <=> Hydroquinone + Fumarate (R02164, EC 1.3.5.1). Catalysed by succinate dehydrogenase flavoprotein subunit: FM020_11670; succinate dehydrogenase iron-sulfur subunit: FM020_11665; succinate dehydrogenase cytochrome b subunit: sdhC (FM020_11680); succinate dehydrogenase membrane anchor subunit: sdhD (FM020_11675).
9) Fumarate <=> (S)-Malate. (S)-Malate <=> Fumarate + H2O (R01082, EC 4.2.1.2). Catalysed by fumarate hydratase, class I: FM020_13480; fumarate hydratase, class II: fumC (FM020_07785).
10) (S)-Malate => Oxaloacetate. (S)-Malate + NAD+ <=> Oxaloacetate + NADH + H+ (R00342, EC 1.1.1.37). Catalysed by malate dehydrogenase: FM020_01365. Alternatively: (S)-Malate + Quinone <=> Oxaloacetate + Hydroquinone (R00361, EC 1.1.5.4). Catalysed by malate dehydrogenase (quinone): mqo (FM020_10025).

[Pyruvate oxidation, pyruvate => acetyl-CoA (module M00307, complete in this genome)]
1) Pyruvate + Thiamin diphosphate => 2-(alpha-Hydroxyethyl)thiamine diphosphate. Pyruvate + Thiamin diphosphate <=> 2-(alpha-Hydroxyethyl)thiamine diphosphate + CO2 (R00014, EC 1.2.4.1). Catalysed by pyruvate dehydrogenase E1 component: aceE (FM020_16605).
2) 2-(alpha-Hydroxyethyl)thiamine diphosphate + Enzyme N6-(lipoyl)lysine <=> [Dihydrolipoyllysine-residue acetyltransferase] S-acetyldihydrolipoyllysine + Thiamin diphosphate (R03270, EC 1.2.4.1). Catalysed by pyruvate dehydrogenase E1 component: aceE.
3) [Dihydrolipoyllysine-residue acetyltransferase] S-acetyldihydrolipoyllysine <=> Acetyl-CoA + Enzyme N6-(dihydrolipoyl)lysine. Acetyl-CoA + Enzyme N6-(dihydrolipoyl)lysine <=> CoA + [Dihydrolipoyllysine-residue acetyltransferase] S-acetyldihydrolipoyllysine (R02569, EC 2.3.1.12). Catalysed by pyruvate dehydrogenase E2 component (dihydrolipoyllysine-residue acetyltransferase): FM020_05850, FM020_16610.
  Alternative to steps 1-3: Pyruvate => Acetyl-CoA. Pyruvate + CoA + NAD+ <=> Acetyl-CoA + CO2 + NADH + H+ (R00209, EC 1.2.1.104). Catalysed by pyruvate dehydrogenase E1 component: aceE; dihydrolipoyl dehydrogenase: FM020_01435, lpdA; pyruvate dehydrogenase E2 component (dihydrolipoyllysine-residue acetyltransferase): FM020_05850, FM020_16610.
4) Enzyme N6-(dihydrolipoyl)lysine <=> Enzyme N6-(lipoyl)lysine. Reaction R07618 (FM020_01435, lpdA), as in step 6 of module M00009.

[Further reactions]
  Oxaloacetate => Phosphoenolpyruvate. GTP + Oxaloacetate <=> GDP + Phosphoenolpyruvate + CO2 (R00431, EC 4.1.1.32). Catalysed by phosphoenolpyruvate carboxykinase (GTP): FM020_03360.
  Oxaloacetate => Phosphoenolpyruvate. ITP + Oxaloacetate <=> IDP + Phosphoenolpyruvate + CO2 (R00726, EC 4.1.1.32). Catalysed by phosphoenolpyruvate carboxykinase (GTP): FM020_03360.

[Compounds on the reference map, across all species]
Pyruvate; Acetyl-CoA; 2-Oxoglutarate; Oxaloacetate; Succinate; Thiamin diphosphate; Phosphoenolpyruvate; Succinyl-CoA; Fumarate; (S)-Malate; Citrate; Isocitrate; cis-Aconitate; 2-(alpha-Hydroxyethyl)thiamine diphosphate; Oxalosuccinate; 3-Carboxy-1-hydroxypropyl-ThPP; Enzyme N6-(lipoyl)lysine; Enzyme N6-(dihydrolipoyl)lysine; [Dihydrolipoyllysine-residue succinyltransferase] S-succinyldihydrolipoyllysine; [Dihydrolipoyllysine-residue acetyltransferase] S-acetyldihydrolipoyllysine

[Modules complete in this genome]
  Citrate cycle, first carbon oxidation, oxaloacetate => 2-oxoglutarate (M00010)
  Citrate cycle, second carbon oxidation, 2-oxoglutarate => oxaloacetate (M00011)
  Gluconeogenesis, oxaloacetate => fructose-6P (M00003)
  Citrate cycle (TCA cycle, Krebs cycle) (M00009)
  Pyruvate oxidation, pyruvate => acetyl-CoA (M00307)
  Methylcitrate cycle (M00982)

[Related pathways]
  Glycolysis / Gluconeogenesis; Ascorbate and aldarate metabolism; Fatty acid biosynthesis; Fatty acid elongation; Fatty acid degradation; Oxidative phosphorylation; Arginine biosynthesis; Alanine, aspartate and glutamate metabolism; Valine, leucine and isoleucine degradation; Tyrosine metabolism; D-Amino acid metabolism; Glyoxylate and dicarboxylate metabolism
